# RNA biosynthesis > transcriptional regulation > transcription factor (E2F)

Organism: Quercus lobata
Source: MapMan bin assignment (PLAZA 5.0)

Genes assigned to this bin (5):
QL01p011622, QL07p037461, DEL1, QL01p011359, QL02p011415

Identifier: 15.5.10
Parent bin: RNA biosynthesis > transcriptional regulation
